Glyoxylate and dicarboxylate metabolism in Lihuaxuella thermophila DSM 46701
Subsystem of EMBL GEMs Lihuaxuella thermophila DSM 46701, a genome-scale metabolic model of Lihuaxuella thermophila DSM 46701. It holds 5 reactions and 8 genes.
The model file names no subsystems; reactions are grouped by the subsystem or pathway that their identifiers have in BiGG, VMH, KEGG or MetaCyc, so a group may be only a fragment of its pathway.

- Glycolate + O2 -> Glyoxylate + Hydrogen peroxide in the cytosol. Glycolate oxidase (EC 1.1.3.15), encoded by WP_089965331.1 or (WP_089965329.1 and WP_089973119.1 and WP_089973121.1).
- Glyoxylate + H2O + NAD+ -> 2 H+ + NADH + Oxalate in the cytosol. Glyoxylate oxidase, encoded by WP_089970709.1.
- Glyoxylate + H2O + O2 -> H+ + Hydrogen peroxide + Oxalate in the cytosol. Glyoxylate dehydrogenase (EC 1.2.3.5), encoded by WP_089966122.1.
- Glyoxylate + L-Serine <-> Glycine + Hydroxypyruvate in the cytosol. Serine-glyoxilate aminotransferase (EC 2.6.1.45), encoded by WP_089968339.1.
- Glycine + H2O + O2 -> Glyoxylate + Hydrogen peroxide + Ammonium in the cytosol. Glycine oxidase (EC 1.4.3.19, 1.4.3.3), encoded by WP_089966755.1.

Genes: WP_089970709.1, WP_089966122.1, WP_089965331.1, WP_089965329.1, WP_089973119.1, WP_089973121.1, WP_089966755.1, WP_089968339.1